Glycolysis in Alkaliphilus metalliredigens QYMF

Genome GCF_000016985.1 (Clostridia); 10 of 18 orthologous groups present.

- Pgi, Glucose-6-phosphate isomerase (COG0166; EC 5.3.1.9): AMET_RS06790 (WP_012062616.1, 450 aa)
- PfkA, 6-phosphofructokinase, ATP- or PPi-dependent (COG0205; EC 2.7.1.11;EC 2.7.1.90): AMET_RS19970 (WP_012065102.1, 319 aa)
- RbsK, 6-phosphofructokinase, ribokinase family (COG0524; EC 2.7.1.11): AMET_RS03495 (WP_012061970.1, 373 aa), AMET_RS04395 (WP_242661456.1, 322 aa), AMET_RS06225 (WP_012062508.1, 340 aa), AMET_RS06660 (WP_012062590.1, 269 aa)
- Fba, Fructose bisphosphate aldolase, class II (COG0191; EC 4.1.2.13): AMET_RS18055 (WP_012064755.1, 309 aa)
- TpiA, Triosephosphate isomerase (COG0149; EC 5.3.1.1): AMET_RS26635 (WP_012064660.1, 248 aa)
- GapA, Glyceraldehyde-3-phosphate dehydrogenase (COG0057; EC 1.2.1.12): AMET_RS17570 (WP_012064662.1, 336 aa), AMET_RS18075 (WP_012064759.1, 337 aa)
- Pgk, 3-phosphoglycerate kinase (COG0126; EC 2.7.2.3): AMET_RS26640 (WP_012064661.1, 399 aa)
- GpmI, Phosphoglycerate mutase, BPG-independent (COG0696; EC 5.4.2.12): AMET_RS17555 (WP_012064659.1, 511 aa)
- Eno, Enolase (COG0148; EC 4.2.1.11): AMET_RS17550 (WP_012064658.1, 430 aa)
- PykF, Pyruvate kinase (COG0469; EC 2.7.1.40): AMET_RS19965 (WP_198135368.1, 588 aa)
Not found in this genome: Glk (COG0837), Hxk (COG5026), OxdD (COG2140), Pfk2 (COG4809), Fba1 (COG3588), FbaB (COG1830), GpmA (COG0588), ApgM (COG3635)
